Path2Models BMID000000142220: Pantothenate and CoA biosynthesis
Organism: Octadecabacter antarcticus 307
16 reactions and 17 genes.
The model assigns no subsystems; reactions are grouped by the KEGG pathway of their KEGG reaction, so a group may be only a fragment of its pathway. Arrows are two-way because the pipeline did not curate directions.

- H2O + 5,6-dihydrouracil ⇌ H(+) + N-carbamoyl-beta-alaninate in the intracellular. 5,6-Dihydrouracil amidohydrolase (EC 3.5.2.2), encoded by OAN307_c24370 or OAN307_c41950. KEGG R02269.
- H(+) + 2 pyruvate ⇌ CO(2) + 2-acetyllactate in the intracellular. pyruvate:pyruvate acetaldehydetransferase (decarboxylating) (EC 2.2.1.6, 4.1.3.18), encoded by OAN307_63p00080 or OAN307_c05470 or OAN307_c27770 or OAN307_c27780. KEGG R00006, R00226.
- H(+) + 2-acetyllactate + NADPH ⇌ NADP(+) + 2,3-dihydroxy-3-methylbutanoate in the intracellular. 2,3-Dihydroxy-3-methylbutanoate:NADP+ oxidoreductase (isomerizing) (EC 1.1.1.86), encoded by OAN307_c15520. KEGG R03051, R04439.
- 2,3-dihydroxy-3-methylbutanoate ⇌ H2O + 3-methyl-2-oxobutanoate in the intracellular. 2,3-Dihydroxy-3-methylbutanoate hydro-lyase (EC 4.2.1.9), encoded by OAN307_c00490 or OAN307_c05000 or OAN307_c48600. KEGG R01209, R04441.
- 3-methyl-2-oxobutanoate + L-glutamate ⇌ L-valine zwitterion + 2-oxoglutarate in the intracellular. L-Valine:2-oxoglutarate aminotransferase (EC 2.6.1.42, 2.6.1.6), encoded by OAN307_c45700. KEGG R01214.
- H(+) + NADPH + 2-dehydropantoate ⇌ NADP(+) + (R)-pantoate in the intracellular. (R)-Pantoate:NADP+ 2-oxidoreductase (EC 1.1.1.169), encoded by OAN307_63p00130. KEGG R02472.
- H(+) + N-[(R)-4-phosphonatopantothenoyl]-L-cysteinate ⇌ CO(2) + D-pantetheine 4'-phosphate in the intracellular. N-[(R)-4'-Phosphopantothenoyl]-L-cysteine carboxy-lyase (EC 4.1.1.36), encoded by OAN307_c38920. KEGG R03269.
- H(+) + D-pantetheine 4'-phosphate + ADP ⇌ pantetheine + ATP in the intracellular. ATP:pantothenate 4'-phosphotransferase (EC 2.7.1.33, 2.7.1.34), encoded by OAN307_c21190. KEGG R02971.
- H(+) + ATP + D-pantetheine 4'-phosphate ⇌ diphosphate(3-) + 3'-dephospho-CoA(2-) in the intracellular. ATP:pantetheine-4'-phosphate adenylyltransferase (EC 2.7.7.3), encoded by OAN307_c28460. KEGG R03035.
- H(+) + CoA + ADP ⇌ ATP + 3'-dephospho-CoA(2-) in the intracellular. ATP:dephospho-CoA 3'-phosphotransferase (EC 2.7.1.24), encoded by OAN307_c48040. KEGG R00130.
- H2O + 3'-dephospho-CoA(2-) ⇌ 2 H(+) + AMP + D-pantetheine 4'-phosphate in the intracellular. Dephospho-CoA nucleotidohydrolase (EC 3.6.1.9), encoded by OAN307_c28460. KEGG R03036.
- H(+) + diphosphate(3-) + AMP + N-[(R)-4-phosphonatopantothenoyl]-L-cysteinate ⇌ ATP + (R)-4'-phosphopantothenate + L-cysteine zwitterion in the intracellular. (R)-4'-Phosphopantothenate:L-cysteine ligase (EC 6.3.2.5), encoded by OAN307_c38920. KEGG R04230.
- (R)-4'-phosphopantothenate + L-cysteine zwitterion + CTP(3-) ⇌ H(+) + diphosphate(3-) + CMP + N-[(R)-4-phosphonatopantothenoyl]-L-cysteinate in the intracellular. (R)-4'-Phosphopantothenate:L-cysteine ligase (EC 6.3.2.5), encoded by OAN307_c38920. KEGG R04231.
- H(+) + N-[(R)-4-phosphonatopantothenoyl]-L-cysteinate + ADP ⇌ ATP + N-[(R)-pantothenoyl]-L-cysteinate in the intracellular. ATP:pantothenate 4'-phosphotransferase (EC 2.7.1.33), encoded by OAN307_c21190. KEGG R04391.
- H(+) + (R)-4'-phosphopantothenate + ADP ⇌ ATP + (R)-pantothenate in the intracellular. ATP:pantothenate 4'-phosphotransferase (EC 2.7.1.33), encoded by OAN307_c21190. KEGG R03018.
- CoA + apo-[acyl-carrier protein] ⇌ adenosine 3',5'-bisphosphate + holo-[acyl-carrier protein] in the intracellular. CoA:apo-[acyl-carrier-protein] pantetheinephosphotransferase (EC 2.7.8.-, 2.7.8.7), encoded by OAN307_c03000. KEGG R01625.

Genes: OAN307_c24370, OAN307_c41950, OAN307_c45700, OAN307_c00490, OAN307_c05000, OAN307_c48600, OAN307_63p00080, OAN307_c05470, OAN307_c27770, OAN307_c27780, OAN307_c48040, OAN307_c03000, OAN307_c21190, OAN307_c38920, OAN307_63p00130, OAN307_c15520, OAN307_c28460